Lipid metabolism > phytosterol biosynthesis > phytosterol C4-demethylation complex > methylsterol monooxygenase component SMO2
Phyllostachys edulis, MapMan bin assignment (PLAZA 5.0)

Identifier: 5.5.2.2
Parent bin: Lipid metabolism > phytosterol biosynthesis > phytosterol C4-demethylation complex

Genes assigned to this bin (4):
PH02Gene18713, PH02Gene23794, PH02Gene41466, PH02Gene18717
